Carbohydrate-active enzymes of one genome, by CAZy family (locus or protein name [GenBank protein]).
Glycoside Hydrolases (GH) in 18 proteins; GlycosylTransferases (GT) in 34 proteins; Polysaccharide Lyases (PL) in 1 proteins; Carbohydrate Esterases (CE) in 3 proteins; Carbohydrate-Binding Modules (CBM) in 4 proteins

GH3
  J4377_08045 (NagZ) [UTA81400.1]
GH13
  J4377_06715 [UTA81160.1]
  J4377_06745 [UTA81166.1]
  J4377_12015 [UTA78689.1]
GH20
  J4377_05160 [UTA80873.1]
GH23
  J4377_14815 (MltF) [UTA79208.1]
  J4377_11065 [UTA78514.1]
GH23+CBM50
  J4377_08505 [UTA81482.1]
GH32
  J4377_06840 [UTA81738.1]
GH73
  J4377_00425 (FlgJ) [UTA80010.1]
GH103
  J4377_07525 (MltB) [UTA81303.1]
  J4377_12275 [UTA78738.1]
GH186
  J4377_04740 [UTA80796.1]
GHnc
  J4377_16120 [UTA79446.1]
  J4377_10570 (MltG) [UTA78422.1]
  J4377_07530 [UTA81304.1]
GT1
  J4377_02510 [UTA80381.1]
GT2
  J4377_00060 [UTA79946.1]
  J4377_02910 [UTA81713.1]
  J4377_04735 (MdoH) [UTA80795.1]
  J4377_11630 [UTA78616.1]
  J4377_11675 [UTA78625.1]
GT2+GT4
  J4377_11640 [UTA78618.1]
GT4
  J4377_09550 [UTA81676.1]
  J4377_04710 [UTA80790.1]
  J4377_01355 [UTA80174.1]
  J4377_05115 [UTA80865.1]
  J4377_00065 [UTA79947.1]
  J4377_12475 [UTA78773.1]
GT9
  J4377_00080 [UTA79950.1]
  J4377_00050 (WaaF) [UTA79944.1]
GT19
  J4377_02810 (LpxB) [UTA81709.1]
GT25+GT2
  J4377_11725 [UTA78635.1]
GT26
  J4377_11825 [UTA78654.1]
GT28
  J4377_10760 (MurG) [UTA78456.1]
GT30
  J4377_00090 (WaaA) [UTA79952.1]
GT32
  J4377_12095 [UTA78703.1]
  J4377_11820 [UTA78653.1]
GT51
  J4377_03595 [UTA80579.1]
  J4377_13860 (MtgA) [UTA79034.1]
GT81
  J4377_12070 [UTA78699.1]
GT84+GH189+GH94
  J4377_13255 [UTA78921.1]
GT107+GT107
  J4377_11510 [UTA78595.1]
GT119
  J4377_07520 (RodA) [UTA81302.1]
  J4377_10765 (FtsW) [UTA78457.1]
GT121
  J4377_11800 [UTA78650.1]
GTnc
  J4377_00070 [UTA79948.1]
  J4377_11635 [UTA78617.1]
PL14
  J4377_11650 [UTA78620.1]
CE4
  J4377_14440 (PuuE) [UTA79146.1]
CE9
  J4377_05130 (NagA) [UTA80867.1]
CE11
  J4377_10730 [UTA81778.1]
CBM50
  J4377_11145 [UTA78529.1]
  J4377_14000 [UTA79061.1]
CBM50+CBM50
  J4377_09330 [UTA81764.1]

Name of this entry: Halomonas sp. XH26.